Coenzyme A biosynthesis in Gordonia polyisoprenivorans VH2

Class: Cofactor biosynthesis. Proteins placed by automatic annotation (unreviewed entries).

Sub-pathway: CoA from (R)-pantothenate
Step 1 of 5: pantothenate kinase (EC 2.7.1.33). Genes: coaA (GPOL_c15460, H6MSL8), coaX (GPOL_c43250, H6MVM8)
  (R)-pantothenate + ATP = (R)-4'-phosphopantothenate + ADP + H(+) [RHEA:16373]
Step 3 of 5: phosphopantothenoylcysteine decarboxylase (EC 4.1.1.36); phosphopantothenate--cysteine ligase (CTP) (EC 6.3.2.5). Genes: coaBC (GPOL_c22540, H6N0S4)
  N-[(R)-4-phosphopantothenoyl]-L-cysteine + H(+) = (R)-4'-phosphopantetheine + CO2 [RHEA:16793]
  (R)-4'-phosphopantothenate + L-cysteine + CTP = N-[(R)-4-phosphopantothenoyl]-L-cysteine + CMP + diphosphate + H(+) [RHEA:19397]
Step 4 of 5: pantetheine-phosphate adenylyltransferase (EC 2.7.7.3). Genes: coaD (GPOL_c19690, H6MXX6)
  (R)-4'-phosphopantetheine + ATP + H(+) = 3'-dephospho-CoA + diphosphate [RHEA:19801]
Step 5 of 5: dephospho-CoA kinase (EC 2.7.1.24). Genes: coaE (GPOL_c26320, H6MQV7)
  3'-dephospho-CoA + ATP = ADP + CoA + H(+) [RHEA:18245]
